Exoc2
Organism: Mus musculus (translated from human by orthology)
Evidence: text mining, prediction, high-throughput screens or automatic expansion of pathway diagrams; not curated as such by hand
Identifier: Q9D4H1
Protein name: Exocyst complex component 2

Text-mined or predicted regulation:
- Rps6ka3 (Ribosomal protein S6 kinase alpha-3) acts on Exoc2 [NetworKIN; PMID 17570479]
- Transcription factors without a cited paper, each regulates transcription of Exoc2: Cebpa, E2f1, E2f4, Egr1, Esr1, Ets1, Fos, Foxa1, Foxp1, Gata2, Gata3, Hnf4a, Mitf, Prdm14, Spi1, Tfap2c, Tp53 [PAZAR, DoRothEA confidence D]; Ctcf, Stat1 [ARACNe-GTEx, PAZAR, DoRothEA confidence D]; Elf1, Srf [ENCODE-proximal]; Elk1, Klf3 [ReMap, DoRothEA confidence D]
- Phosphorylation at Ser432 by Rps6ka3 [KEA; PMID 17570479]